Organism: Petunia axillaris
Source: PlantRegMap
Method: promoter scan with the factor's binding motif, no further support

Genes with the motif in their promoter (468):
Peaxi162Scf00000g00404 Peaxi162Scf00001g00347 Peaxi162Scf00001g00371 Peaxi162Scf00001g00510 Peaxi162Scf00001g00525 Peaxi162Scf00001g04919 Peaxi162Scf00001g10213 Peaxi162Scf00002g05421 Peaxi162Scf00003g00461 Peaxi162Scf00003g00473 Peaxi162Scf00003g01014 Peaxi162Scf00003g01811 Peaxi162Scf00003g02634 Peaxi162Scf00003g03237 Peaxi162Scf00004g00187 Peaxi162Scf00004g00263 Peaxi162Scf00004g00318 Peaxi162Scf00004g02410 Peaxi162Scf00004g03717 Peaxi162Scf00006g00088 Peaxi162Scf00006g00323 Peaxi162Scf00006g00433 Peaxi162Scf00007g01347 Peaxi162Scf00008g00438 Peaxi162Scf00008g00817
Peaxi162Scf00008g02118 Peaxi162Scf00008g02131 Peaxi162Scf00010g00181 Peaxi162Scf00011g00533 Peaxi162Scf00011g00743 Peaxi162Scf00011g01843 Peaxi162Scf00013g00332 Peaxi162Scf00013g03332 Peaxi162Scf00013t00341 Peaxi162Scf00014g01917 Peaxi162Scf00015g00040 Peaxi162Scf00015g00042 Peaxi162Scf00015g00843 Peaxi162Scf00015g00940 Peaxi162Scf00015g01034 Peaxi162Scf00016g00211 Peaxi162Scf00016g00739 Peaxi162Scf00016g01215 Peaxi162Scf00016g01221 Peaxi162Scf00016g01823 Peaxi162Scf00016g02334 Peaxi162Scf00016g02737 Peaxi162Scf00017g00320 Peaxi162Scf00017g00321 Peaxi162Scf00017g00815
Peaxi162Scf00017t00221 Peaxi162Scf00018g00027 Peaxi162Scf00018t00271 Peaxi162Scf00019g00201 Peaxi162Scf00020g00194 Peaxi162Scf00020g00726 Peaxi162Scf00021g00920 Peaxi162Scf00021g00921 Peaxi162Scf00021g02222 Peaxi162Scf00026g00914 Peaxi162Scf00033g00251 Peaxi162Scf00035t00091 Peaxi162Scf00037g00014 Peaxi162Scf00037g00191 Peaxi162Scf00037g00226 Peaxi162Scf00038g00063 Peaxi162Scf00038g00131 Peaxi162Scf00038g00179 Peaxi162Scf00038g01219 Peaxi162Scf00038g01234 Peaxi162Scf00038g01518 Peaxi162Scf00038g02225 Peaxi162Scf00038g02253 Peaxi162Scf00041g01737 Peaxi162Scf00041g01811
Peaxi162Scf00043g00113 Peaxi162Scf00044g01721 Peaxi162Scf00045g00034 Peaxi162Scf00045g00729 Peaxi162Scf00045g01945 Peaxi162Scf00045g02432 Peaxi162Scf00049g00077 Peaxi162Scf00051g00001 Peaxi162Scf00051g00105 Peaxi162Scf00051g00722 Peaxi162Scf00051g00911 Peaxi162Scf00052g01611 Peaxi162Scf00054g02114 Peaxi162Scf00056g00015 Peaxi162Scf00057g00209 Peaxi162Scf00057g02124 Peaxi162Scf00058g02111 Peaxi162Scf00058g02410 Peaxi162Scf00059g00169 Peaxi162Scf00060g00124 Peaxi162Scf00061g00093 Peaxi162Scf00062g00128 Peaxi162Scf00062g00418 Peaxi162Scf00063g02323 Peaxi162Scf00064g00099
Peaxi162Scf00064g01121 Peaxi162Scf00064g01122 Peaxi162Scf00065g01016 Peaxi162Scf00066g00134 Peaxi162Scf00066g00427 Peaxi162Scf00066g01521 Peaxi162Scf00069g01828 Peaxi162Scf00071g00541 Peaxi162Scf00071g00738 Peaxi162Scf00071g00936 Peaxi162Scf00071g00941 Peaxi162Scf00072g00236 Peaxi162Scf00074g00151 Peaxi162Scf00074g01024 Peaxi162Scf00078g00038 Peaxi162Scf00078g01021 Peaxi162Scf00079g00616 Peaxi162Scf00080g00202 Peaxi162Scf00080g01317 Peaxi162Scf00082g01315 Peaxi162Scf00082g10217 Peaxi162Scf00083g00716 Peaxi162Scf00083g01924 Peaxi162Scf00084g00314 Peaxi162Scf00085g00530
Peaxi162Scf00086g00125 Peaxi162Scf00087g00091 Peaxi162Scf00087g00149 Peaxi162Scf00088g00616 Peaxi162Scf00088g01226 Peaxi162Scf00089g00842 Peaxi162Scf00089g01110 Peaxi162Scf00094g00045 Peaxi162Scf00094g01715 Peaxi162Scf00094g01810 Peaxi162Scf00100g01521 Peaxi162Scf00101g00138 Peaxi162Scf00102g00169 Peaxi162Scf00102g00927 Peaxi162Scf00102g00932 Peaxi162Scf00102g01850 Peaxi162Scf00102g01851 Peaxi162Scf00103g01011 Peaxi162Scf00105g00077 Peaxi162Scf00106t00071 Peaxi162Scf00108g00115 Peaxi162Scf00108g00148 Peaxi162Scf00110g00720 Peaxi162Scf00110g01110 Peaxi162Scf00111g00008
Peaxi162Scf00111g00823 Peaxi162Scf00111g01017 Peaxi162Scf00114g00044 Peaxi162Scf00121g02310 Peaxi162Scf00128g00629 Peaxi162Scf00129g00435 Peaxi162Scf00129g00539 Peaxi162Scf00129g01327 Peaxi162Scf00132g01511 Peaxi162Scf00135g00111 Peaxi162Scf00136g01213 Peaxi162Scf00138g00119 Peaxi162Scf00139g00819 Peaxi162Scf00139g00821 Peaxi162Scf00140g00812 Peaxi162Scf00141g00717 Peaxi162Scf00141g01119 Peaxi162Scf00150g00213 Peaxi162Scf00152g00012 Peaxi162Scf00152g01220 Peaxi162Scf00153g00091 Peaxi162Scf00156g01113 Peaxi162Scf00157t00021 Peaxi162Scf00160g01617 Peaxi162Scf00161g00914
Peaxi162Scf00161g01639 Peaxi162Scf00163g00092 Peaxi162Scf00164g00114 Peaxi162Scf00164g00116 Peaxi162Scf00164t00121 Peaxi162Scf00165g00710 Peaxi162Scf00167g00518 Peaxi162Scf00168g01522 Peaxi162Scf00169g01812 Peaxi162Scf00169t00011 Peaxi162Scf00170g00124 Peaxi162Scf00170g01343 Peaxi162Scf00171g00246 Peaxi162Scf00174g00068 Peaxi162Scf00174g00073 Peaxi162Scf00184g00513 Peaxi162Scf00185g00131 Peaxi162Scf00185g00822 Peaxi162Scf00187g00126 Peaxi162Scf00188g00134 Peaxi162Scf00189g00118 Peaxi162Scf00189g00133 Peaxi162Scf00189g00319 Peaxi162Scf00190g00075 Peaxi162Scf00191g00315
Peaxi162Scf00192g00836 Peaxi162Scf00194g00014 Peaxi162Scf00197g00026 Peaxi162Scf00199g01018 Peaxi162Scf00206g00079 Peaxi162Scf00207g00948 Peaxi162Scf00209g00016 Peaxi162Scf00209g00516 Peaxi162Scf00209g00717 Peaxi162Scf00209g00948 Peaxi162Scf00213g00102 Peaxi162Scf00213g01732 Peaxi162Scf00217t00021 Peaxi162Scf00223g01015 Peaxi162Scf00223g01514 Peaxi162Scf00224g00034 Peaxi162Scf00225g00128 Peaxi162Scf00226g00936 Peaxi162Scf00231g00328 Peaxi162Scf00231g01114 Peaxi162Scf00235g00418 Peaxi162Scf00238g00084 Peaxi162Scf00241g00079 Peaxi162Scf00242g01319 Peaxi162Scf00242t00131
Peaxi162Scf00247g00005 Peaxi162Scf00249g00062 Peaxi162Scf00249g00068 Peaxi162Scf00253g01410 Peaxi162Scf00263g00227 Peaxi162Scf00263t00031 Peaxi162Scf00268g00079 Peaxi162Scf00270g00317 Peaxi162Scf00271g00614 Peaxi162Scf00274g00347 Peaxi162Scf00274g00452 Peaxi162Scf00282g00062 Peaxi162Scf00282g00715 Peaxi162Scf00284g00131 Peaxi162Scf00286g00726 Peaxi162Scf00288g00006 Peaxi162Scf00288g00816 Peaxi162Scf00290g00059 Peaxi162Scf00290g00115 Peaxi162Scf00294g00005 Peaxi162Scf00297g00109 Peaxi162Scf00300g00827 Peaxi162Scf00300g00828 Peaxi162Scf00304g00081 Peaxi162Scf00304g01110
Peaxi162Scf00304g01115 Peaxi162Scf00304g01349 Peaxi162Scf00305g01116 Peaxi162Scf00313g00914 Peaxi162Scf00314g00022 Peaxi162Scf00314g00535 Peaxi162Scf00314g00745 Peaxi162Scf00314g00938 Peaxi162Scf00314t00071 Peaxi162Scf00316g00026 Peaxi162Scf00324g00227 Peaxi162Scf00327g00122 Peaxi162Scf00328g00097 Peaxi162Scf00331g00003 Peaxi162Scf00332g00710 Peaxi162Scf00332g00771 Peaxi162Scf00336g01716 Peaxi162Scf00342g00097 Peaxi162Scf00342g00929 Peaxi162Scf00342g01014 Peaxi162Scf00344g02016 Peaxi162Scf00351g00326 Peaxi162Scf00359g00324 Peaxi162Scf00362g00337 Peaxi162Scf00362g00348
Peaxi162Scf00362g00431 Peaxi162Scf00362g11100 Peaxi162Scf00365g00043 Peaxi162Scf00370g00062 Peaxi162Scf00372g00722 Peaxi162Scf00374g00033 Peaxi162Scf00374g00733 Peaxi162Scf00375g00003 Peaxi162Scf00375g00013 Peaxi162Scf00376g00067 Peaxi162Scf00377g00920 Peaxi162Scf00379g00210 Peaxi162Scf00379g00515 Peaxi162Scf00384g00081 Peaxi162Scf00385g00310 Peaxi162Scf00387g00112 Peaxi162Scf00390g00329 Peaxi162Scf00392g00023 Peaxi162Scf00399g00088 Peaxi162Scf00401g00035 Peaxi162Scf00402t00082 Peaxi162Scf00408g00839 Peaxi162Scf00410g00019 Peaxi162Scf00420g00083 Peaxi162Scf00420g00830
Peaxi162Scf00422g00049 Peaxi162Scf00422g00914 Peaxi162Scf00423g00126 Peaxi162Scf00423g00724 Peaxi162Scf00424g00018 Peaxi162Scf00428g00106 Peaxi162Scf00433g00411 Peaxi162Scf00436g00823 Peaxi162Scf00437g00052 Peaxi162Scf00437g00632 Peaxi162Scf00438g00823 Peaxi162Scf00439g00063 Peaxi162Scf00439g00064 Peaxi162Scf00439g00084 Peaxi162Scf00439g00091 Peaxi162Scf00439g00092 Peaxi162Scf00444g00524 Peaxi162Scf00450g00868 Peaxi162Scf00451g00810 Peaxi162Scf00454g00111 Peaxi162Scf00458g00325 Peaxi162Scf00459g00837 Peaxi162Scf00465g00812 Peaxi162Scf00471g00710 Peaxi162Scf00475g00124
Peaxi162Scf00487g00043 Peaxi162Scf00498g00525 Peaxi162Scf00504g00098 Peaxi162Scf00516g00332 Peaxi162Scf00516g00649 Peaxi162Scf00516t00001 Peaxi162Scf00518g00425 Peaxi162Scf00521g00036 Peaxi162Scf00521g00072 Peaxi162Scf00527g00718 Peaxi162Scf00528g00414 Peaxi162Scf00529g00011 Peaxi162Scf00530g00821 Peaxi162Scf00531t00031 Peaxi162Scf00532g00056 Peaxi162Scf00538g00111 Peaxi162Scf00540g00011 Peaxi162Scf00546g00023 Peaxi162Scf00548g00024 Peaxi162Scf00548g00645 Peaxi162Scf00565g00047 Peaxi162Scf00569g10016 Peaxi162Scf00584g00031 Peaxi162Scf00589g00323 Peaxi162Scf00591g00053
Peaxi162Scf00608g00319 Peaxi162Scf00611g00017 Peaxi162Scf00616g00316 Peaxi162Scf00618g00418 Peaxi162Scf00623g00114 Peaxi162Scf00651g00065 Peaxi162Scf00652g00215 Peaxi162Scf00655g00327 Peaxi162Scf00658g00627 Peaxi162Scf00666g00008 Peaxi162Scf00667g00045 Peaxi162Scf00679g00016 Peaxi162Scf00683g00022 Peaxi162Scf00683g00454 Peaxi162Scf00684g00579 Peaxi162Scf00691g00120 Peaxi162Scf00691g00121 Peaxi162Scf00700g00427 Peaxi162Scf00709g00322 Peaxi162Scf00710g00013 Peaxi162Scf00714g00427 Peaxi162Scf00719g00031 Peaxi162Scf00719g00032 Peaxi162Scf00719g00517 Peaxi162Scf00725g00411
Peaxi162Scf00732g00135 Peaxi162Scf00732g00248 Peaxi162Scf00732g00425 Peaxi162Scf00740g00017 Peaxi162Scf00740g00427 Peaxi162Scf00740g00562 Peaxi162Scf00753g00336 Peaxi162Scf00756g00043 Peaxi162Scf00756g00211 Peaxi162Scf00763g00232 Peaxi162Scf00769g00003 Peaxi162Scf00771g00012 Peaxi162Scf00774g00121 Peaxi162Scf00779g00412 Peaxi162Scf00793g00323 Peaxi162Scf00793g00363 Peaxi162Scf00809g00418 Peaxi162Scf00818g00019 Peaxi162Scf00818g00526 Peaxi162Scf00818g00527 Peaxi162Scf00823g00039 Peaxi162Scf00826t00032 Peaxi162Scf00827g00065 Peaxi162Scf00845g00039 Peaxi162Scf00848g00023
Peaxi162Scf00853g00034 Peaxi162Scf00860g00435 Peaxi162Scf00860g00437 Peaxi162Scf00863g00003 Peaxi162Scf00890g00014 Peaxi162Scf00897g00210 Peaxi162Scf00901g00419 Peaxi162Scf00904g00457 Peaxi162Scf00911g00316 Peaxi162Scf00915g00031 Peaxi162Scf00920g00012 Peaxi162Scf00922g00316 Peaxi162Scf00926g00112 Peaxi162Scf00928g00006 Peaxi162Scf00931g00022 Peaxi162Scf00931g00029 Peaxi162Scf00944g00023 Peaxi162Scf00948g00225 Peaxi162Scf00953g00039 Peaxi162Scf00957g00321 Peaxi162Scf00959g00125 Peaxi162Scf00964g00141 Peaxi162Scf00975g00128 Peaxi162Scf00981g00421 Peaxi162Scf00983g00015
Peaxi162Scf00996t00022 Peaxi162Scf01004g00013 Peaxi162Scf01013g00012 Peaxi162Scf01021g00124 Peaxi162Scf01022g00322 Peaxi162Scf01024g00010 Peaxi162Scf01039g00026 Peaxi162Scf01039g00134 Peaxi162Scf01044g00227 Peaxi162Scf01049g00047 Peaxi162Scf01052g10014 Peaxi162Scf01060t00001 Peaxi162Scf01105g00015 Peaxi162Scf01116g00011 Peaxi162Scf01123g00018 Peaxi162Scf01130g00217 Peaxi162Scf01149g00213 Peaxi162Scf01161g00322 Peaxi162Scf01184g00149 Peaxi162Scf01194g00139 Peaxi162Scf01205g00019 Peaxi162Scf01205g00162 Peaxi162Scf01242g00120 Peaxi162Scf01258g00118 Peaxi162Scf01290g00002
Peaxi162Scf01305g00012 Peaxi162Scf01312g00009 Peaxi162Scf01313g00117 Peaxi162Scf01327g00134 Peaxi162Scf01350g00016 Peaxi162Scf01350g00124 Peaxi162Scf01425t00011 Peaxi162Scf01440g00025 Peaxi162Scf01447t00001 Peaxi162Scf01615g00010 Peaxi162Scf01619g00008 Peaxi162Scf01651g00004 Peaxi162Scf01896g00003 Peaxi162Scf01955g00005 Peaxi162Scf02035g00009 Peaxi162Scf02754g00120 Peaxi162Scf03098g00003 Peaxi162Scf03783g00001

Regulon: Peaxi162Scf00033g00121 targets
